PpGpp biosynthesis in Georgenia subflava

Class: Purine metabolism. Proteins placed by automatic annotation (unreviewed entries).

Sub-pathway: ppGpp from GTP
Step 1 of 2: GTP diphosphokinase (EC 2.7.6.5). Genes: GB881_11880 (A0A6N7EI44)
  GTP + ATP = guanosine 3'-diphosphate 5'-triphosphate + AMP [RHEA:22088]
